Protein homeostasis > ubiquitin-proteasome system > ubiquitin-fold protein conjugation > Cullin-based ubiquitylation complexes > CUL4-DDB1 E3 ubiquitin ligase complexes > substrate adaptor activities > COP1-SPA substrate adaptor subcomplex
Lolium perenne, MapMan bin assignment (PLAZA 5.0)

Identifier: 19.2.2.8.3.4.4
Parent bin: Protein homeostasis > ubiquitin-proteasome system > ubiquitin-fold protein conjugation > Cullin-based ubiquitylation complexes > CUL4-DDB1 E3 ubiquitin ligase complexes > substrate adaptor activities
Child terms with annotated genes: Protein homeostasis > ubiquitin-proteasome system > ubiquitin-fold protein conjugation > Cullin-based ubiquitylation complexes > CUL4-DDB1 E3 ubiquitin ligase complexes > substrate adaptor activities > COP1-SPA substrate adaptor subcomplex > component COP1 (1); Protein homeostasis > ubiquitin-proteasome system > ubiquitin-fold protein conjugation > Cullin-based ubiquitylation complexes > CUL4-DDB1 E3 ubiquitin ligase complexes > substrate adaptor activities > COP1-SPA substrate adaptor subcomplex > regulator component SPA (2)

Protein homeostasis > ubiquitin-proteasome system > ubiquitin-fold protein conjugation > Cullin-based ubiquitylation complexes > CUL4-DDB1 E3 ubiquitin ligase complexes > substrate adaptor activities > COP1-SPA substrate adaptor subcomplex > component COP1 (1):
V3.Lp_chr6_0G17144

Protein homeostasis > ubiquitin-proteasome system > ubiquitin-fold protein conjugation > Cullin-based ubiquitylation complexes > CUL4-DDB1 E3 ubiquitin ligase complexes > substrate adaptor activities > COP1-SPA substrate adaptor subcomplex > regulator component SPA (2):
V3.Lp_chr1_0G18810, V3.Lp_chr3_0G16454
